L-methionine biosynthesis via de novo pathway in Pelotomaculum schinkii

Class: Amino-acid biosynthesis. Proteins placed by automatic annotation (unreviewed entries).

Sub-pathway: L-homoserine from L-aspartate
Step 1 of 3: aspartate kinase (EC 2.7.2.4). Genes: lysC_2 (Psch_02327, A0A4Y7R921), lysC_1 (Psch_00299, A0A4Y7REN4)
  L-aspartate + ATP = 4-phospho-L-aspartate + ADP [RHEA:23776]
Step 2 of 3: aspartate-semialdehyde dehydrogenase (EC 1.2.1.11). Genes: asd (Psch_00298, A0A4Y7RD66)
  L-aspartate 4-semialdehyde + phosphate + NADP(+) = 4-phospho-L-aspartate + NADPH + H(+) [RHEA:24284]
Step 3 of 3: homoserine dehydrogenase (EC 1.1.1.3). Genes: hom (Psch_02329, A0A4Y7R8J5)
  L-homoserine + NADP(+) = L-aspartate 4-semialdehyde + NADPH + H(+) [RHEA:15761]

Sub-pathway: O-acetyl-L-homoserine from L-homoserine
Step 1 of 1: homoserine O-acetyltransferase (EC 2.3.1.31). Genes: metA (Psch_00919, A0A4Y7REC8)
  L-homoserine + acetyl-CoA = O-acetyl-L-homoserine + CoA [RHEA:13701]
